Organism: Quercus lobata
Source: MapMan bin assignment (PLAZA 5.0)

Genes assigned to this bin (4):
CASP5, LOC115952214, LOC115978698, LOC115985363

MapMan bin: Cell wall organisation > Casparian strip formation > lignin polymerization scaffold protein (CASP)
Identifier: 21.10.3
Parent bin: Cell wall organisation > Casparian strip formation
